Pathway: MAPK signaling pathway - fly - Panthera tigris altaica (Amur tiger)
KEGG pathway ptg04013
Organism: Panthera tigris altaica (Amur tiger) (Eukaryotes > Animals > Mammals > Carnivora)
Projected from a reference pathway through KEGG orthologs, so not all of it need apply to this organism.
Class: Environmental Information Processing > Signal transduction

[Interactions and regulation (reference wiring, genes placed by orthology)]
- EGFR activates SHC1.
- SHC1 activates SOS1/SOS2.
- SOS1/SOS2 activates KRAS.
- KRAS activates BRAF.
- BRAF binds YWHAQ group (YWHAQ, YWHAB, YWHAZ, 102960626 [YWHAB_Q_Z]).
- BRAF phosphorylates MAP2K1.
- MAP2K1 phosphorylates MAPK3/MAPK1.
- MAPK3/MAPK1 inhibits CIC, TLE2 group (TLE2, TLE6, TLE4, TLE3, TLE1, 102970085 [GRO]) and ETV7/ETV6 by phosphorylation.
- MAPK3/MAPK1 phosphorylates ETS1.
- ETS1 induces expression of PROX1.
- TLE2 group represses expression of NR2E1.
- CIC represses expression of NR2E1.
- ETV7/ETV6 represses expression of PROX1.
- RASA1 inhibits KRAS.
- ROS1 activates GRB2 and PTPN11/102954137 [PTPN11].
- GRB2 activates SOS1/SOS2.
- PTPN11/102954137 [PTPN11] activates GRB2.
- SPRY2 inhibits GRB2.
- SPRY2 activates RASA3.
- RASA3 inhibits KRAS.
- PPP2CA/PPP2CB dephosphorylates KSR2 and BRAF.
- KSR2 binds YWHAQ group.
- CNKSR2 activates BRAF.
- CNKSR2 binds SAMD10/SAMD12.
- IPO7 activates MAPK3/MAPK1.
- XPO1 inhibits ETV7/ETV6.
- SIAH1/102966971 [SIAH1] binds TBL1X/TBL1XR1.
- SIAH1/102966971 [SIAH1] activates UBE2D2/UBE2D1/UBE2D3.
- FRK phosphorylates DOK2.
- SRC phosphorylates DOK2.
- TEC phosphorylates DOK2.
- RREB1 inhibits JUN.
- JUN induces expression of BMP4, PFN1 group (PFN1, PFN4, PFN2, PFN3, 102962391 [PFN]) and DUSP10.
- DUSP10 inhibits MAPK8/MAPK10/MAPK9 by dephosphorylation.
- MAPK8/MAPK10/MAPK9 phosphorylates JUN.
- MAPK8/MAPK10/MAPK9 inhibits ETV7/ETV6 by phosphorylation.
- ETV7/ETV6 represses expression of BMP4, PFN1 group and DUSP10.
- RAC1 activates TNIK and MAP3K9.
- TNIK phosphorylates MAP3K9 and MAP3K7.
- TNIK binds TRAF6.
- TRAF6 binds MAP3K7.
- MAP3K7 phosphorylates MAP2K7 and MAP2K4.
- MAP2K4 phosphorylates MAPK8/MAPK10/MAPK9.
- MAP2K7 phosphorylates MAPK8/MAPK10/MAPK9.
- MAP3K9 phosphorylates MAP2K7.
- PPM1B inhibits MAP3K9 and MAP3K7 by dephosphorylation.
- STRN/STRN4/STRN3 binds MAPK8/MAPK10/MAPK9, MAP2K7 and JUN.
- CYLD activates TRAF6.
- TAB2 binds TRAF6 and MAP3K7.
- MAP3K4 phosphorylates MAP2K3.
- MAP2K3 phosphorylates MAPK12 group (MAPK12, MAPK11, MAPK13, MAPK14).
- MAPK12 group phosphorylates ATF2 and MEF2A.
- MAPK12 group indirectly induces expression of TBX2.
- ATF2 induces expression of DUOX2/DUOX1.
- MEF2A induces expression of SOD2.
- MAP3K5 phosphorylates MAP2K3.
- MAP3K7 phosphorylates MAP2K3.
- MAP3K9 phosphorylates MAP2K3.
- BMP4 activates BMPR1B.
- BMPR1B acts indirectly on MAPK12 group.

[Genes]
- ETS1 (102967030): ETS proto-oncogene 1, transcription factor [K02678]
- SOS1 (102949403): SOS Ras/Rac guanine nucleotide exchange factor 1 [K03099]
- SOS2 (102950748): SOS Ras/Rho guanine nucleotide exchange factor 2 [K03099]
- TRAF6 (102960157): TNF receptor associated factor 6 [K03175; EC 2.3.2.27]
- ETV7 (102966265): ETS variant 7 [K03211]
- ETV6 (102968921): ETS variant 6 [K03211]
- RASA1 (102959932): Ras GTPase-activating protein 1 [K04352]
- EGFR (102967370): epidermal growth factor receptor [K04361; EC 2.7.10.1]
- GRB2 (102970459): growth factor receptor bound protein 2 [K04364]
- BRAF (102951082): B-Raf proto-oncogene, serine/threonine kinase [K04365; EC 2.7.11.1]
- MAP2K1 (102969757): mitogen-activated protein kinase kinase 1 [K04368; EC 2.7.12.2]
- MAPK3 (102960964): mitogen-activated protein kinase 3 [K04371; EC 2.7.11.24]
- MAPK1 (102964841): mitogen-activated protein kinase 1 [K04371; EC 2.7.11.24]
- PPP2CA (102954008): protein phosphatase 2 catalytic subunit alpha [K04382; EC 3.1.3.16]
- PPP2CB (102956715): protein phosphatase 2 catalytic subunit beta [K04382; EC 3.1.3.16]
- RAC1 (102968561): ras-related C3 botulinum toxin substrate 1 (rho family, small GTP binding protein Rac1) [K04392]
- TAB2 (102959790): TGF-beta activated kinase 1/MAP3K7 binding protein 2 [K04404]
- MAP3K9 (102948678): mitogen-activated protein kinase kinase kinase 9 [K04417; EC 2.7.11.25]
- MAP3K5 (102960317): mitogen-activated protein kinase kinase kinase 5 [K04426; EC 2.7.11.25]
- MAP3K7 (102963341): mitogen-activated protein kinase kinase kinase 7 [K04427; EC 2.7.11.25]
- MAP3K4 (102952700): mitogen-activated protein kinase kinase kinase 4 [K04428; EC 2.7.11.25]
- MAP2K4 (102966812): mitogen-activated protein kinase kinase 4 [K04430; EC 2.7.12.2]
- MAP2K7 (102949140): mitogen-activated protein kinase kinase 7 [K04431; EC 2.7.12.2]
- MAP2K3 (102949954): mitogen-activated protein kinase kinase 3 [K04432; EC 2.7.12.2]
- MAPK8 (102950880): mitogen-activated protein kinase 8 [K04440; EC 2.7.11.24]
- MAPK10 (102959159): mitogen-activated protein kinase 10 [K04440; EC 2.7.11.24]
- MAPK9 (102963096): mitogen-activated protein kinase 9 [K04440; EC 2.7.11.24]
- MAPK12 (102960306): mitogen-activated protein kinase 12 [K04441; EC 2.7.11.24]
- MAPK11 (102960590): mitogen-activated protein kinase 11 [K04441; EC 2.7.11.24]
- MAPK13 (102968191): mitogen-activated protein kinase 13 [K04441; EC 2.7.11.24]
- MAPK14 (102968482): mitogen-activated protein kinase 14 [K04441; EC 2.7.11.24]
- JUN (102958666): Jun proto-oncogene, AP-1 transcription factor subunit [K04448]
- ATF2 (102954603): activating transcription factor 2 [K04450]
- PPM1B (102952906): protein phosphatase, Mg2+/Mn2+ dependent 1B [K04461; EC 3.1.3.16]
- TLE2 (102961903): transducin like enhancer of split 2 [K04497]
- TLE6 (102962193): transducin like enhancer of split 6 [K04497]
- TLE4 (102962703): transducin like enhancer of split 4 [K04497]
- TLE3 (102965113): transducin like enhancer of split 3 [K04497]
- TLE1 (102967911): transducin-like enhancer protein 1 [K04497]
- 102970085: transducin-like enhancer protein 2 [K04497]
- SIAH1 (102959352): siah E3 ubiquitin protein ligase 1 [K04506; EC 2.3.2.27]
- 102966971: E3 ubiquitin-protein ligase SIAH1-like [K04506; EC 2.3.2.27]
- TBL1X (102949062): transducin beta like 1X-linked [K04508]
- TBL1XR1 (102969966): transducin beta like 1 X-linked receptor 1 [K04508]
- SOD2 (102950357): superoxide dismutase 2 [K04564; EC 1.15.1.1]
- BMP4 (102950088): bone morphogenetic protein 4 [K04662]
- ROS1 (102970883): ROS proto-oncogene 1, receptor tyrosine kinase [K05088; EC 2.7.10.1]
- SRC (102968822): SRC proto-oncogene, non-receptor tyrosine kinase [K05704; EC 2.7.10.2]
- PFN1 (102955353): profilin 1 [K05759]
- 102962391: profilin-2-like [K05759]
- PFN4 (102966154): profilin family member 4 [K05759]
- PFN2 (102966655): profilin 2 [K05759]
- PFN3 (102968383): profilin 3 [K05759]
- SHC1 (102949026): SHC adaptor protein 1 [K06279]
- UBE2D2 (102949972): ubiquitin conjugating enzyme E2 D2 [K06689; EC 2.3.2.23]
- UBE2D1 (102959247): ubiquitin conjugating enzyme E2 D1 [K06689; EC 2.3.2.23]
- UBE2D3 (102962721): ubiquitin conjugating enzyme E2 D3 [K06689; EC 2.3.2.23]
- PTPN11 (102951653): protein tyrosine phosphatase, non-receptor type 11 [K07293; EC 3.1.3.48]
- 102954137: tyrosine-protein phosphatase non-receptor type 11-like [K07293; EC 3.1.3.48]
- TEC (102966321): tec protein tyrosine kinase [K07364; EC 2.7.10.2]
- KRAS (102957350): KRAS proto-oncogene, GTPase [K07827]
- NR2E1 (102962513): nuclear receptor subfamily 2 group E member 1 [K08545]
- CYLD (102954153): CYLD lysine 63 deubiquitinase [K08601; EC 3.4.19.12]
- TNIK (102961559): TRAF2 and NCK interacting kinase [K08840; EC 2.7.11.1]
- FRK (102951753): fyn related Src family tyrosine kinase [K08892; EC 2.7.10.2]
- MEF2A (102966998): myocyte enhancer factor 2A [K09260]
- TBX2 (102952264): T-box 2 [K10176]
- RASA3 (102969989): Ras GTPase-activating protein 3 [K12380]
- DUOX2 (102968075): dual oxidase 2 [K13411; EC 1.6.3.1, 1.11.1.-]
- DUOX1 (102968369): dual oxidase 1 [K13411; EC 1.6.3.1, 1.11.1.-]
- BMPR1B (102968798): bone morphogenetic protein receptor type 1B [K13578; EC 2.7.11.30]
- XPO1 (102955278): exportin 1 [K14290]
- YWHAQ (102948901): tyrosine 3-monooxygenase/tryptophan 5-monooxygenase activation protein theta [K16197]
- 102960626: 14-3-3 protein zeta/delta-like [K16197]
- YWHAB (102962314): tyrosine 3-monooxygenase/tryptophan 5-monooxygenase activation protein beta [K16197]
- YWHAZ (102966103): tyrosine 3-monooxygenase/tryptophan 5-monooxygenase activation protein zeta [K16197]
- SPRY2 (102950451): protein sprouty homolog 2 [K17383]
- CNKSR2 (102968878): connector enhancer of kinase suppressor of Ras 2 [K17536]
- STRN (102951497): striatin [K17608]
- STRN4 (102960867): striatin 4 [K17608]
- STRN3 (102961935): striatin 3 [K17608]
- KSR2 (102957378): kinase suppressor of ras 2 [K18529; EC 2.7.11.1]
- RREB1 (102951128): ras responsive element binding protein 1 [K20210]
- PROX1 (102955208): prospero homeobox 1 [K20211]
- DUSP10 (102949678): dual specificity phosphatase 10 [K20216; EC 3.1.3.16, 3.1.3.48]
- IPO7 (102955121): importin-7 [K20223]
- CIC (102953606): capicua transcriptional repressor [K20225]
- DOK2 (102969521): docking protein 2 [K20234]
- SAMD10 (102953025): sterile alpha motif domain-containing protein 10/12 [K28209]
- SAMD12 (102969705): sterile alpha motif domain-containing protein 10/12 [K28209]
